(R)-mevalonate biosynthesis in Salinigranum rubrum

Class: Metabolic intermediate biosynthesis. Proteins placed by automatic annotation (unreviewed entries).

Sub-pathway: (R)-mevalonate from acetyl-CoA
Step 3 of 3: hydroxymethylglutaryl-CoA reductase (NADPH) (EC 1.1.1.34). Genes: hmgA (C2R22_15940, A0A2I8VPA5)
  (R)-mevalonate + 2 NADP(+) + CoA = (3S)-3-hydroxy-3-methylglutaryl-CoA + 2 NADPH + 2 H(+) [RHEA:15989]
